Pathway: Arginine and proline metabolism - Malassezia globosa
KEGG pathway mgl00330
Organism: Malassezia globosa (Eukaryotes > Fungi > Basidiomycetes > Malasseziomycetes)
Projected from a reference pathway through KEGG orthologs, so not all of it need apply to this organism.
Class: Metabolism > Amino acid metabolism

[Proline biosynthesis, glutamate => proline (module M00015, complete in this genome)]
Step 1: L-Glutamate => L-Glutamyl 5-phosphate. ATP + L-Glutamate <=> ADP + L-Glutamyl 5-phosphate (R00239, EC 2.7.2.11). Catalysed by glutamate 5-kinase: MGL_2243.
Step 2: L-Glutamyl 5-phosphate => L-Glutamate 5-semialdehyde. L-Glutamate 5-semialdehyde + Orthophosphate + NADP+ <=> L-Glutamyl 5-phosphate + NADPH + H+ (R03313, EC 1.2.1.41). Catalysed by glutamate-5-semialdehyde dehydrogenase: MGL_0159.
Step 3: L-Glutamate 5-semialdehyde <=> (S)-1-Pyrroline-5-carboxylate. L-Glutamate 5-semialdehyde <=> (S)-1-Pyrroline-5-carboxylate + H2O (R03314). Non-enzymatic.
Step 4: (S)-1-Pyrroline-5-carboxylate <=> L-Proline. L-Proline + NADP+ <=> (S)-1-Pyrroline-5-carboxylate + NADPH + H+ (R01251, EC 1.5.1.2). Catalysed by pyrroline-5-carboxylate reductase: MGL_1063.

[Polyamine biosynthesis, arginine => ornithine => putrescine (module M00134, complete in this genome)]
Step 1: L-Arginine => L-Ornithine. L-Arginine + H2O <=> L-Ornithine + Urea (R00551, EC 3.5.3.1). Catalysed by arginase: MGL_2111.
Step 2: L-Ornithine => Putrescine. L-Ornithine <=> Putrescine + CO2 (R00670, EC 4.1.1.17). Catalysed by ornithine decarboxylase: MGL_0475.

[Proline metabolism (module M00972, partly present)]
Step 1: L-Ornithine <=> L-Glutamate 5-semialdehyde. L-Ornithine + 2-Oxoglutarate <=> L-Glutamate 5-semialdehyde + L-Glutamate (R00667, EC 2.6.1.13). Catalysed by ornithine--oxo-acid transaminase: MGL_2924.
Step 2: L-Glutamate 5-semialdehyde <=> (S)-1-Pyrroline-5-carboxylate. L-Glutamate 5-semialdehyde <=> (S)-1-Pyrroline-5-carboxylate + H2O (R03314). Non-enzymatic.
Step 3: (S)-1-Pyrroline-5-carboxylate <=> L-Proline. L-Proline + NAD+ <=> (S)-1-Pyrroline-5-carboxylate + NADH + H+ (R01248, EC 1.5.1.2). Catalysed by pyrroline-5-carboxylate reductase: MGL_1063. Alternatively: Reaction R01251 (MGL_1063), as in step 4 of module M00015.
Step 4: L-Proline => (S)-1-Pyrroline-5-carboxylate. Reaction R01253. No gene is listed for this step.

[Further reactions]
  S-Adenosyl-L-methionine => S-Adenosylmethioninamine. S-Adenosyl-L-methionine + H+ <=> S-Adenosylmethioninamine + CO2 (R00178, EC 4.1.1.50). Catalysed by S-adenosylmethionine decarboxylase: MGL_0531.
  S-Adenosylmethioninamine + Putrescine => Spermidine. S-Adenosylmethioninamine + Putrescine <=> 5'-Methylthioadenosine + Spermidine (R01920, EC 2.5.1.16). Catalysed by spermidine synthase / saccharopine dehydrogenase (NADP+, L-glutamate-forming): MGL_1529.
  N4-Acetylaminobutanal => 4-Acetamidobutanoate. N4-Acetylaminobutanal + NAD+ + H2O <=> 4-Acetamidobutanoate + NADH + H+ (R05050, EC 1.2.1.3). Catalysed by aldehyde dehydrogenase (NAD+): MGL_1733, MGL_3017.
  L-Glutamate 5-semialdehyde => L-Glutamate. L-Glutamate 5-semialdehyde + NADP+ + H2O <=> L-Glutamate + NADPH + H+ (R13148, EC 1.2.1.88). Catalysed by 1-pyrroline-5-carboxylate dehydrogenase: MGL_2090.
  4-Guanidinobutanamide => 4-Guanidinobutanoate. 4-Guanidinobutanamide + H2O <=> 4-Guanidinobutanoate + Ammonia (R03180, EC 3.5.1.4). Catalysed by amidase: MGL_3569.
  4-Aminobutyraldehyde => 4-Aminobutanoate. 4-Aminobutyraldehyde + NADP+ + H2O <=> 4-Aminobutanoate + NADPH + H+ (R01986, EC 1.2.1.3). Catalysed by aldehyde dehydrogenase (NAD+): MGL_1733, MGL_3017.
  4-Aminobutyraldehyde => 4-Aminobutanoate. 4-Aminobutyraldehyde + NAD+ + H2O <=> 4-Aminobutanoate + NADH + H+ (R02549, EC 1.2.1.3). Catalysed by aldehyde dehydrogenase (NAD+): MGL_1733, MGL_3017.
  L-Glutamate 5-semialdehyde => L-Glutamate. L-Glutamate 5-semialdehyde + NAD+ + H2O <=> L-Glutamate + NADH + H+ (R00245, EC 1.2.1.88). Catalysed by 1-pyrroline-5-carboxylate dehydrogenase: MGL_2090.
  (S)-1-Pyrroline-5-carboxylate => L-Glutamate. (S)-1-Pyrroline-5-carboxylate + NAD+ + 2 H2O <=> L-Glutamate + NADH + H+ (R00707, EC 1.2.1.88). Catalysed by 1-pyrroline-5-carboxylate dehydrogenase: MGL_2090.
  L-1-Pyrroline-3-hydroxy-5-carboxylate => Hydroxyproline. Hydroxyproline + NAD+ <=> L-1-Pyrroline-3-hydroxy-5-carboxylate + NADH + H+ (R03291, EC 1.5.1.2). Catalysed by pyrroline-5-carboxylate reductase: MGL_1063.
  L-1-Pyrroline-3-hydroxy-5-carboxylate => Hydroxyproline. Hydroxyproline + NADP+ <=> L-1-Pyrroline-3-hydroxy-5-carboxylate + NADPH + H+ (R03293, EC 1.5.1.2). Catalysed by pyrroline-5-carboxylate reductase: MGL_1063.
  L-4-Hydroxyglutamate semialdehyde => L-erythro-4-Hydroxyglutamate. L-erythro-4-Hydroxyglutamate + NADH + H+ <=> L-4-Hydroxyglutamate semialdehyde + NAD+ + H2O (R05051, EC 1.2.1.88). Catalysed by 1-pyrroline-5-carboxylate dehydrogenase: MGL_2090.
  L-erythro-4-Hydroxyglutamate => (4R)-4-Hydroxy-2-oxoglutarate. L-erythro-4-Hydroxyglutamate + 2-Oxoglutarate <=> (4R)-4-Hydroxy-2-oxoglutarate + L-Glutamate (R05052, EC 2.6.1.1). Catalysed by aspartate aminotransferase, cytoplasmic: MGL_3528; aspartate aminotransferase, mitochondrial: MGL_0869.
  L-1-Pyrroline-3-hydroxy-5-carboxylate => L-erythro-4-Hydroxyglutamate. L-1-Pyrroline-3-hydroxy-5-carboxylate + NAD+ + 2 H2O <=> L-erythro-4-Hydroxyglutamate + NADH + H+ (R04444, EC 1.2.1.88). Catalysed by 1-pyrroline-5-carboxylate dehydrogenase: MGL_2090.
  L-1-Pyrroline-3-hydroxy-5-carboxylate => L-erythro-4-Hydroxyglutamate. L-1-Pyrroline-3-hydroxy-5-carboxylate + NADP+ + 2 H2O <=> L-erythro-4-Hydroxyglutamate + NADPH + H+ (R04445, EC 1.2.1.88). Catalysed by 1-pyrroline-5-carboxylate dehydrogenase: MGL_2090.
  D-Proline => 1-Pyrroline-2-carboxylate. D-Proline + Oxygen <=> 1-Pyrroline-2-carboxylate + Hydrogen peroxide (R02894, EC 1.4.3.3). Catalysed by D-amino-acid oxidase: MGL_4170.
  Peptide => L-Proline. Peptide + H2O <=> L-Proline + Peptide (R00135, EC 3.4.11.5). Catalysed by cytosol aminopeptidase: MGL_1318.

[Compounds on the reference map, across all species]
Peptide; S-Adenosyl-L-methionine; Pyruvate; L-Glutamate; Glyoxylate; L-Arginine; L-Ornithine; Urea; Putrescine; L-Proline; Agmatine; Sarcosine; p-Coumaroyl-CoA; Creatine; Spermidine; 4-Aminobutanoate; Feruloyl-CoA; 5-Aminopentanoate; N-Carbamoylputrescine; L-Aspartate 4-semialdehyde; Nitric oxide; 4-Aminobutyraldehyde; Guanidinoacetate; Spermine; D-Proline; Creatinine; Homocarnosine; 1,3-Diaminopropane; 4-Guanidinobutanoate; N-Carbamoylsarcosine; 5-Amino-2-oxopentanoic acid; S-Adenosylmethioninamine; Hydroxyproline; L-Glutamate 5-semialdehyde; N-Acetyl-L-glutamate 5-semialdehyde; Nopaline; Phosphocreatine; N-Methylhydantoin; 4-Guanidinobutanal; N-Acetylputrescine; 4-Acetamidobutanoate; 4-Guanidinobutanamide; Phosphoguanidinoacetate; L-Glutamyl 5-phosphate; N2-Succinyl-L-arginine; Norspermidine; N2-Succinyl-L-ornithine; 1-Pyrroline-2-carboxylate; 5-Guanidino-2-oxopentanoate; (S)-1-Pyrroline-5-carboxylate; Octopine; L-1-Pyrroline-3-hydroxy-5-carboxylate; trans-3-Hydroxy-L-proline; N-Succinyl-L-glutamate; N-Succinyl-L-glutamate 5-semialdehyde; N(omega)-Hydroxyarginine; N4-Acetylaminobutanal; L-4-Hydroxyglutamate semialdehyde; L-Arginine phosphate; (4R)-4-Hydroxy-2-oxoglutarate; L-erythro-4-Hydroxyglutamate; Feruloylputrescine; gamma-L-Glutamylputrescine; gamma-Glutamyl-gamma-aminobutyraldehyde; 4-(L-gamma-Glutamylamino)butanoate; Carboxyspermidine; Carboxynorspermidine; p-Coumaroylputrescine; cis-3-Hydroxy-L-proline

[Modules complete in this genome]
  Polyamine biosynthesis, arginine => ornithine => putrescine (M00134)
  Proline biosynthesis, glutamate => proline (M00015)

[Related pathways]
  Citrate cycle (TCA cycle); Arginine biosynthesis; Alanine, aspartate and glutamate metabolism; Glycine, serine and threonine metabolism; Cysteine and methionine metabolism; Lysine degradation; beta-Alanine metabolism; D-Amino acid metabolism; Glutathione metabolism; Glyoxylate and dicarboxylate metabolism; Butanoate metabolism; Pantothenate and CoA biosynthesis
